L-homocysteine biosynthesis in Malassezia sympodialis ATCC 42132

Class: Amino-acid biosynthesis. Proteins placed by automatic annotation (unreviewed entries).

Sub-pathway: L-homocysteine from S-adenosyl-L-homocysteine
Step 1 of 1: adenosylhomocysteinase (EC 3.13.2.1). Genes: SAH1 (MSYG_2185, M5E6K1)
  S-adenosyl-L-homocysteine + H2O = L-homocysteine + adenosine [RHEA:21708]
